Sphingolipid metabolism

Organism: Phyllostachys edulis
Source: Plant Reactome R-PED-1119325; GO: sphingolipid metabolic process (GO:0006665)

Inferred computationally, by protein orthology, from the curated rice pathway; names of forms and residue numbers follow that pathway's proteins.

Part of: Fatty acid and lipid metabolism

Steps, following the curated links (steps without a link are placed after those that make their inputs):

Step 1. Formation of dihydroceramide
Inputs: SPA [endoplasmic reticulum membrane] + LCFA-CoA [cytosol]
Outputs: DHCE [endoplasmic reticulum membrane] + CoA-SH [cytosol]
Catalyst: Homologues of SAT [endoplasmic reticulum membrane], sphingosine N-acyltransferase activity (EC 2.3.1.24)
Where:
  SPA = sphinganine
  LCFA-CoA = long-chain fatty acyl-CoA
  DHCE = dihydroceramide
  CoA-SH = coenzyme A(4-)
  Homologues of SAT = any of PH01001003G0370, PH01000035G1520, PH01000146G0640, PH01005323G0030, PH01001055G0540, PH01000154G0440, PH01000074G1200, PH01005551G0020, PH01001614G0280
Followed by: step 3, step 2

Step 2. Formation of phytoceramide
Inputs: O2 [cytosol] + DHCE [endoplasmic reticulum membrane] + NADPH [cytosol]
Outputs: phytoceramide [endoplasmic reticulum membrane] + H2O + NADP+ [cytosol]
Catalyst: Homologues of FAH [endoplasmic reticulum membrane], fatty acid 2-hydroxylase activity
Where:
  Homologues of FAH = any of PH01001117G0460, PH01000068G1650, PH01000064G1490, PH01000135G0980

Step 3. Formation of CERA
Inputs: DHCE [endoplasmic reticulum membrane] + O2 [cytosol] + NADPH [cytosol]
Outputs: CERA [endoplasmic reticulum membrane] + H2O + NADP+ [cytosol]
Catalyst: Homologues of DES [endoplasmic reticulum membrane], sphingolipid delta-4 desaturase activity (EC 1.14.19.17)
Where:
  CERA = N-acylsphingoid
  Homologues of DES = any of PH01001963G0290, PH01000001G2640

Step 4. Formation of phosphoethanolamine
Inputs: SPAP
Outputs: HXAL + PETA
Takes place in: cytosol
Catalyst: Homologues of SGPL1 [endoplasmic reticulum membrane], sphinganine-1-phosphate aldolase activity (EC 4.1.2.27)
Where:
  SPAP = sphinganine 1-phosphate(1-)
  HXAL = hexadecanal
  PETA = O-phosphoethanolamine
  Homologues of SGPL1 = any of PH01000762G0530, PH01003109G0250

Step 5. Formation of 3-ketosphinganine
Inputs: L-Ser [cytosol] + PALM-CoA [cytosol]
Outputs: 3-ketosphinganine [endoplasmic reticulum membrane] + CO2 [cytosol] + CoA-SH [cytosol]
Catalyst: Homologues of SPT [endoplasmic reticulum membrane], serine C-palmitoyltransferase activity (EC 2.3.1.50)
Where:
  L-Ser = L-serine zwitterion
  PALM-CoA = palmitoyl-CoA(4-)
  3-ketosphinganine = 3-dehydrosphinganine
  Homologues of SPT = any of PH01000002G3290, PH01005814G0060, PH01008362G0020

Genes (20): PH01000001G2640, PH01000002G3290, PH01000035G1520, PH01000064G1490, PH01000068G1650, PH01000074G1200, PH01000135G0980, PH01000146G0640, PH01000154G0440, PH01000762G0530, PH01001003G0370, PH01001055G0540, PH01001117G0460, PH01001614G0280, PH01001963G0290, PH01003109G0250, PH01005323G0030, PH01005551G0020, PH01005814G0060, PH01008362G0020